One subsystem of EMBL GEMs Leptospira alexanderi serovar Manhao 3 str L 60, a genome-scale metabolic model of Leptospira alexanderi serovar Manhao 3 str L 60: 3 reactions and 2 genes.
The model file names no subsystems; reactions are grouped by the subsystem or pathway that their identifiers have in BiGG, VMH, KEGG or MetaCyc, so a group may be only a fragment of its pathway.

1. Aldehyde dehydrogenase  formaldehyde  NAD, EC 1.2.1.46
   Formaldehyde + H2O + NAD+ → Formate + 2 H+ + NADH  (cytosol)
   Genes: WP_020983378.1

2. MYCTR
   NADP+ + 2 Mycothiol (reduced) ⇌ H+ + NADPH + Mycothiol (oxidized - dimer)  (cytosol)
   Genes: WP_039941571.1

3. MYCTR2
   Oxidized glutathione + 2 Mycothiol (reduced) ⇌ 2 Reduced glutathione + Mycothiol (oxidized - dimer)  (cytosol)
   Genes: WP_039941571.1

Genes: WP_020983378.1, WP_039941571.1

Subsystem: Redox Metabolism